A KEGG organism pathway
Organism: Caballeronia cordobensis (Prokaryotes > Bacteria > Betaproteobacteria > Caballeronia)
Genes are placed on KEGG's reference pathway by orthology. The organism may not use every step.

Reaction sequence 1
1. L-Glutamate => gamma-L-Glutamyl-L-cysteine. ATP + L-Glutamate + L-Cysteine <=> ADP + Orthophosphate + gamma-L-Glutamyl-L-cysteine (R00894, EC 6.3.2.2). Catalysed by glutamate---cysteine ligase: BRPE67_ACDS01840, BRPE67_ACDS27570; glutamate---cysteine ligase / carboxylate-amine ligase: BRPE67_ACDS27330.
2. gamma-L-Glutamyl-L-cysteine => Glutathione. ATP + gamma-L-Glutamyl-L-cysteine + Glycine <=> ADP + Orthophosphate + Glutathione (R00497, EC 6.3.2.3). Catalysed by glutathione synthase: gshB (BRPE67_ACDS01850).

Further reactions
5-Oxoproline => L-Glutamate. ATP + 5-Oxoproline + 2 H2O <=> ADP + Orthophosphate + L-Glutamate (R00251, EC 3.5.2.9). Catalysed by 5-oxoprolinase (ATP-hydrolysing): BRPE67_ACDS14120; 5-oxoprolinase (ATP-hydrolysing) subunit A: lamB_ycsF (BRPE67_ACDS26140); 5-oxoprolinase (ATP-hydrolysing) subunit B: BRPE67_ACDS26120; 5-oxoprolinase (ATP-hydrolysing) subunit C: BRPE67_ACDS26130.
Glutathione => Glutathione disulfide. Hydrogen peroxide + 2 Glutathione <=> Glutathione disulfide + 2 H2O (R00274, EC 1.11.1.9). Catalysed by glutathione peroxidase: BRPE67_ACDS10770.
Glutathione => Cys-Gly + L-Glutamate. Glutathione + H2O <=> Cys-Gly + L-Glutamate (R00494, EC 3.4.19.13). Catalysed by gamma-glutamyltranspeptidase / glutathione hydrolase: BRPE67_CCDS09970, BRPE67_DCDS02600, BRPE67_BCDS07120, BRPE67_ACDS04080.
Cys-Gly => Glycine + L-Cysteine. Cys-Gly + H2O <=> L-Cysteine + Glycine (R00899, EC 3.4.11.1, 3.4.11.2). Catalysed by leucyl aminopeptidase: pepA (BRPE67_ACDS05790); aminopeptidase N: BRPE67_ACDS06690.
Glutathione + L-Amino acid => (5-L-Glutamyl)-L-amino acid + Cys-Gly. Glutathione + L-Amino acid <=> Cys-Gly + (5-L-Glutamyl)-L-amino acid (R01262, EC 2.3.2.2). Catalysed by gamma-glutamyltranspeptidase / glutathione hydrolase: BRPE67_CCDS09970, BRPE67_DCDS02600, BRPE67_BCDS07120, BRPE67_ACDS04080.
RX + Glutathione => R-S-Glutathione. RX + Glutathione <=> Halide + R-S-Glutathione (R03522, EC 2.5.1.18). Catalysed by glutathione S-transferase: BRPE67_ACDS06170, BRPE67_DCDS12020, BRPE67_BCDS00460, BRPE67_ACDS15410, BRPE67_CCDS01130, BRPE67_CCDS08910, BRPE67_CCDS11640, BRPE67_BCDS11590, BRPE67_ACDS03410, BRPE67_ACDS00660, BRPE67_ACDS00910, BRPE67_ACDS26070, BRPE67_DCDS10940, BRPE67_DCDS00250.
R-S-Glutathione => R-S-Cysteinylglycine + L-Glutamate. R-S-Glutathione + H2O <=> R-S-Cysteinylglycine + L-Glutamate (R03916, EC 2.3.2.2). Catalysed by gamma-glutamyltranspeptidase / glutathione hydrolase: BRPE67_CCDS09970, BRPE67_DCDS02600, BRPE67_BCDS07120, BRPE67_ACDS04080.
R-S-Cysteinylglycine => S-Substituted L-cysteine + Glycine. R-S-Cysteinylglycine + H2O <=> S-Substituted L-cysteine + Glycine (R04951, EC 3.4.11.1, 3.4.11.2). Catalysed by leucyl aminopeptidase: pepA; aminopeptidase N: BRPE67_ACDS06690.
Glutathione <=> Cys-Gly + 5-Oxoproline (R11861, EC 4.3.2.7). Catalysed by glutathione-specific gamma-glutamylcyclotransferase: chaC (BRPE67_ACDS03960).
Glutathione => Glutathione disulfide. 2 Glutathione + ROOH <=> Glutathione disulfide + H2O + ROH (R12578, EC 1.11.1.27). Catalysed by glutaredoxin/glutathione-dependent peroxiredoxin: BRPE67_ACDS23590.
NADP+ => NADPH. Isocitrate + NADP+ <=> 2-Oxoglutarate + CO2 + NADPH + H+ (R00267, EC 1.1.1.42). Catalysed by isocitrate dehydrogenase: BRPE67_BCDS00840, BRPE67_ACDS05290.
NADP+ => NADPH. 6-Phospho-D-gluconate + NADP+ <=> D-Ribulose 5-phosphate + CO2 + NADPH + H+ (R01528, EC 1.1.1.44). Catalysed by 6-phosphogluconate dehydrogenase: BRPE67_BCDS15910, BRPE67_ACDS11890.
NADP+ => NADPH. beta-D-Glucose 6-phosphate + NADP+ <=> D-Glucono-1,5-lactone 6-phosphate + NADPH + H+ (R02736, EC 1.1.1.363, 1.1.1.49). Catalysed by glucose-6-phosphate 1-dehydrogenase: BRPE67_ACDS07170, BRPE67_BCDS09650, BRPE67_BCDS00430.

The pathway described above: Glutathione metabolism - Caballeronia cordobensis
KEGG pathway bue00480
Class: Metabolism > Metabolism of other amino acids

Modules complete in this genome
Glutathione biosynthesis, glutamate => glutathione (M00118)
